Porphyrin metabolism - Nitrosopumilus oxyclinae
KEGG pathway nox00860
Organism: Nitrosopumilus oxyclinae (Prokaryotes > Archaea > Nitrososphaerota > Nitrosopumilus)
Genes are placed on KEGG's reference pathway by orthology. The organism may not use every step.
Class: Metabolism > Metabolism of cofactors and vitamins

Porphyrins are a group of chemical compounds with the backbone ring structure consisting of four linked pyrrole units. Metal complexes of porphyrins, as well as those of corrinoids with the one-carbon shorter ring structure, play important biological roles. They include iron-containing heme, magnesium-containing chlorophyll, nickel-containing coenzyme F430 and cobalt-containing cobamide (such as vitamin B12 coenzyme) as shown in this map.

Cobalamin biosynthesis, anaerobic, uroporphyrinogen III => sirohydrochlorin => cobyrinate a,c-diamide (module M00924, partly present):
1) Uroporphyrinogen III => Precorrin 2. 2 S-Adenosyl-L-methionine + Uroporphyrinogen III <=> 2 S-Adenosyl-L-homocysteine + Precorrin 2 (R03194, EC 2.1.1.107). Catalysed by uroporphyrin-III C-methyltransferase: cobA (C5F49_02650).
2) Precorrin 2 => Sirohydrochlorin. Precorrin 2 + NAD+ <=> Sirohydrochlorin + NADH + H+ (R03947, EC 1.3.1.76). Catalysed by precorrin-2 dehydrogenase: C5F49_02775.
3) Sirohydrochlorin => Cobalt-sirohydrochlorin. Reaction R05807. No gene is listed for this step.
4) Cobalt-sirohydrochlorin => Cobalt-factor III. Cobalt-sirohydrochlorin + S-Adenosyl-L-methionine <=> Cobalt-factor III + S-Adenosyl-L-homocysteine (R05808, EC 2.1.1.151). Catalysed by precorrin-2/cobalt-factor-2 C20-methyltransferase: cobI (C5F49_00315).
5) Cobalt-factor III => Cobalt-precorrin 4. S-Adenosyl-L-methionine + Cobalt-factor III + Reduced acceptor <=> S-Adenosyl-L-homocysteine + Cobalt-precorrin 4 + Acceptor (R11580, EC 2.1.1.272). Catalysed by precorrin-3B C17-methyltransferase / cobalt-factor III methyltransferase: cobJ (C5F49_08945).
6) Cobalt-precorrin 4 => Cobalt-precorrin 5A. Cobalt-precorrin 4 + S-Adenosyl-L-methionine <=> Cobalt-precorrin 5A + S-Adenosyl-L-homocysteine (R05810, EC 2.1.1.271). Catalysed by precorrin-4/cobalt-precorrin-4 C11-methyltransferase: cbiF (C5F49_00310).
7) Cobalt-precorrin 5A => Cobalt-precorrin 5B. Cobalt-precorrin 5A + H2O <=> Cobalt-precorrin 5B + Acetaldehyde (R07772, EC 3.7.1.12). Catalysed by cobalt-precorrin 5A hydrolase: C5F49_00495.
8) Cobalt-precorrin 5B => Cobalt-precorrin 6. Cobalt-precorrin 5B + S-Adenosyl-L-methionine <=> Cobalt-precorrin 6 + S-Adenosyl-L-homocysteine (R07773, EC 2.1.1.195). Catalysed by cobalt-precorrin-5B (C1)-methyltransferase: C5F49_00500.
9) Cobalt-precorrin 6 => Cobalt-dihydro-precorrin 6. Reaction R05812. No gene is listed for this step.
10) Cobalt-dihydro-precorrin 6 => Cobalt-precorrin 7. Cobalt-dihydro-precorrin 6 + S-Adenosyl-L-methionine <=> Cobalt-precorrin 7 + S-Adenosyl-L-homocysteine + CO2 (R07774, EC 2.1.1.196). Catalysed by cobalt-precorrin-6B (C15)-methyltransferase: cbiT (C5F49_00320).
11) Cobalt-precorrin 7 => Cobalt-precorrin 8. Cobalt-precorrin 7 + S-Adenosyl-L-methionine <=> Cobalt-precorrin 8 + S-Adenosyl-L-homocysteine (R07775, EC 2.1.1.289). Catalysed by cobalt-precorrin-7 (C5)-methyltransferase: cbiE (C5F49_00025).
12) Cobalt-precorrin 8 <=> Cobyrinate (R05814, EC 5.4.99.60). Catalysed by precorrin-8X/cobalt-precorrin-8 methylmutase: C5F49_00485.
13) Cobyrinate => Cob(II)yrinate a,c diamide. Cobyrinate + 2 L-Glutamine + 2 ATP + 2 H2O <=> Cob(II)yrinate a,c diamide + 2 L-Glutamate + 2 ADP + 2 Orthophosphate (R05815, EC 6.3.5.11). Catalysed by cobyrinic acid a,c-diamide synthase: C5F49_00480.

Siroheme biosynthesis, glutamyl-tRNA => siroheme (module M00846, partly present):
1) L-Glutamyl-tRNA(Glu) => (S)-4-Amino-5-oxopentanoate. L-Glutamyl-tRNA(Glu) + NADPH + H+ <=> (S)-4-Amino-5-oxopentanoate + tRNA(Glu) + NADP+ (R04109, EC 1.2.1.70). Catalysed by glutamyl-tRNA reductase: C5F49_01415, hemA (C5F49_02770).
2) (S)-4-Amino-5-oxopentanoate => 5-Aminolevulinate. 5-Aminolevulinate <=> (S)-4-Amino-5-oxopentanoate (R02272, EC 5.4.3.8). Catalysed by glutamate-1-semialdehyde 2,1-aminomutase: hemL (C5F49_02640), C5F49_03520.
3) 5-Aminolevulinate => Porphobilinogen. 2 5-Aminolevulinate <=> Porphobilinogen + 2 H2O (R00036, EC 4.2.1.24). Catalysed by porphobilinogen synthase: C5F49_02765.
4) Porphobilinogen => Hydroxymethylbilane. 4 Porphobilinogen + H2O <=> Hydroxymethylbilane + 4 Ammonia (R00084, EC 2.5.1.61). Catalysed by hydroxymethylbilane synthase: C5F49_02645.
5) Hydroxymethylbilane => Uroporphyrinogen III. Hydroxymethylbilane <=> Uroporphyrinogen III + H2O (R03165, EC 4.2.1.75). Catalysed by uroporphyrinogen-III synthase: C5F49_02655.
6) Uroporphyrinogen III => Precorrin 2. Reaction R03194 (cobA), as in step 1 of module M00924.
7) Precorrin 2 => Sirohydrochlorin. Reaction R03947 (C5F49_02775), as in step 2 of module M00924.
8) Sirohydrochlorin => Siroheme. Reaction R02864. No gene is listed for this step.

Cobalamin biosynthesis, cobyrinate a,c-diamide => cobalamin (module M00122, partly present):
1) Cob(II)yrinate a,c diamide => Adenosyl cobyrinate a,c diamide. 2 ATP + 2 Cob(II)yrinate a,c diamide + [Reduced NADPH---hemoprotein reductase] <=> 2 Triphosphate + 2 Adenosyl cobyrinate a,c diamide + [Oxidized NADPH---hemoprotein reductase] (R12184, EC 2.5.1.17). Catalysed by cob(I)alamin adenosyltransferase: C5F49_04480; cob(I)alamin adenosyltransferase: cobO (C5F49_00475).
2) Adenosyl cobyrinate a,c diamide => Adenosyl cobyrinate hexaamide. Adenosyl cobyrinate a,c diamide + 4 L-Glutamine + 4 ATP + 4 H2O <=> Adenosyl cobyrinate hexaamide + 4 L-Glutamate + 4 Orthophosphate + 4 ADP (R05225, EC 6.3.5.10). Catalysed by adenosylcobyric acid synthase: C5F49_08190.
3) Adenosyl cobyrinate hexaamide => Adenosyl cobinamide. ATP + Adenosyl cobyrinate hexaamide + (R)-1-Aminopropan-2-ol <=> ADP + Orthophosphate + Adenosyl cobinamide (R07302, EC 6.3.1.10). Catalysed by adenosylcobinamide-phosphate synthase: C5F49_08185.
4) Adenosyl cobinamide => Adenosyl cobinamide phosphate. Reaction R05221 or R06558. No gene is listed for this step.
* Alternative to steps 3-4: Adenosyl cobyrinate hexaamide => Adenosyl cobinamide phosphate. Adenosyl cobyrinate hexaamide + D-1-Aminopropan-2-ol O-phosphate + ATP <=> Adenosyl cobinamide phosphate + ADP + Orthophosphate (R06529, EC 6.3.1.10). Catalysed by adenosylcobinamide-phosphate synthase: C5F49_08185.
5) Adenosyl cobinamide phosphate => Adenosine-GDP-cobinamide. Adenosyl cobinamide phosphate + GTP <=> Adenosine-GDP-cobinamide + Diphosphate (R05222, EC 2.7.7.62). Catalysed by adenosylcobinamide-phosphate guanylyltransferase: C5F49_08175.
6) New starting compound: Dimethylbenzimidazole => N1-(5-Phospho-alpha-D-ribosyl)-5,6-dimethylbenzimidazole. Reaction R04148. No gene is listed for this step.
7) N1-(5-Phospho-alpha-D-ribosyl)-5,6-dimethylbenzimidazole => alpha-Ribazole. Reaction R04594. No gene is listed for this step.
8) Adenosine-GDP-cobinamide + alpha-Ribazole => Cobamide coenzyme. Cobamide coenzyme + GMP <=> Adenosine-GDP-cobinamide + alpha-Ribazole (R05223, EC 2.7.8.26). Catalysed by adenosylcobinamide-GDP ribazoletransferase: cobS (C5F49_08180).

Cobalamin biosynthesis, aerobic, uroporphyrinogen III => precorrin 2 => cobyrinate a,c-diamide (module M00925, partly present):
1) Uroporphyrinogen III => Precorrin 2. Reaction R03194 (cobA), as in step 1 of module M00924.
2) Precorrin 2 => Precorrin 3A. S-Adenosyl-L-methionine + Precorrin 2 <=> S-Adenosyl-L-homocysteine + Precorrin 3A + H+ (R03948, EC 2.1.1.130). Catalysed by precorrin-2/cobalt-factor-2 C20-methyltransferase: cobI.
3) Precorrin 3A => Precorrin 3B. Reaction R05217. No gene is listed for this step.
4) Precorrin 3B => Precorrin 4. S-Adenosyl-L-methionine + Precorrin 3B <=> S-Adenosyl-L-homocysteine + Precorrin 4 (R05180, EC 2.1.1.131). Catalysed by precorrin-3B C17-methyltransferase / cobalt-factor III methyltransferase: cobJ.
5) Precorrin 4 => Precorrin 5. S-Adenosyl-L-methionine + Precorrin 4 <=> S-Adenosyl-L-homocysteine + Precorrin 5 (R05181, EC 2.1.1.133). Catalysed by precorrin-4/cobalt-precorrin-4 C11-methyltransferase: cbiF.
6) Precorrin 5 => Precorrin 6X. Reaction R05219. No gene is listed for this step.
7) Precorrin 6X => Precorrin 6Y. Reaction R05150. No gene is listed for this step.
8) Precorrin 6Y => Precorrin 8X. Reaction R05149. No gene is listed for this step.
9) Precorrin 8X <=> Hydrogenobyrinate (R05177, EC 5.4.99.61). Catalysed by precorrin-8X/cobalt-precorrin-8 methylmutase: C5F49_00485.
10) Hydrogenobyrinate => Hydrogenobyrinate a,c diamide. Hydrogenobyrinate + 2 L-Glutamine + 2 ATP + 2 H2O <=> Hydrogenobyrinate a,c diamide + 2 Orthophosphate + 2 L-Glutamate + 2 ADP (R05224, EC 6.3.5.9). Catalysed by cobyrinic acid a,c-diamide synthase: C5F49_00480.
11) Hydrogenobyrinate a,c diamide => Cob(II)yrinate a,c diamide. Reaction R05227. No gene is listed for this step.

Further reactions:
* L-Glutamate => L-Glutamyl-tRNA(Glu). tRNA(Glu) + L-Glutamate + ATP <=> L-Glutamyl-tRNA(Glu) + Diphosphate + AMP (R05578, EC 6.1.1.17). Catalysed by glutamyl-tRNA synthetase: C5F49_01660.
* Siroheme => 12,18-Didecarboxysiroheme. Siroheme <=> 12,18-Didecarboxysiroheme + 2 CO2 (R12000, EC 4.1.1.111). Catalysed by siroheme decarboxylase: C5F49_02780.
* Cob(I)yrinate a,c diamide => Adenosyl cobyrinate a,c diamide. Cob(I)yrinate a,c diamide + ATP <=> Adenosyl cobyrinate a,c diamide + Triphosphate (R05220, EC 2.5.1.17). Catalysed by cob(I)alamin adenosyltransferase: C5F49_04480; cob(I)alamin adenosyltransferase: cobO.
* Heme => Heme O. Heme + H2O + trans,trans-Farnesyl diphosphate <=> Heme O + Diphosphate (R07411, EC 2.5.1.141). Catalysed by heme o synthase: C5F49_06665, cyoE (C5F49_08210).
* Cob(I)alamin => Cobamide coenzyme. ATP + Cob(I)alamin <=> Triphosphate + Cobamide coenzyme (R01492, EC 2.5.1.17). Catalysed by cob(I)alamin adenosyltransferase: C5F49_04480; cob(I)alamin adenosyltransferase: cobO.
* L-Threonine O-3-phosphate => D-1-Aminopropan-2-ol O-phosphate. L-Threonine O-3-phosphate <=> D-1-Aminopropan-2-ol O-phosphate + CO2 (R06530, EC 4.1.1.81). Catalysed by threonine-phosphate decarboxylase: C5F49_08195.
* Cobinamide => Adenosyl cobinamide. ATP + Cobinamide <=> Triphosphate + Adenosyl cobinamide (R07268, EC 2.5.1.17). Catalysed by cob(I)alamin adenosyltransferase: C5F49_04480; cob(I)alamin adenosyltransferase: cobO.

Other genes on the map:
* C5F49_00490: sirohydrochlorin cobaltochelatase
